L-lysine biosynthesis via AAA pathway in Myroides marinus

Class: Amino-acid biosynthesis. Proteins placed by automatic annotation (unreviewed entries).

Sub-pathway: L-lysine from L-alpha-aminoadipate (fungal route)
Step 3 of 3: saccharopine dehydrogenase (NAD(+), L-lysine-forming) (EC 1.5.1.7). Genes: AV926_12165 (A0A161S2A9)
  L-saccharopine + NAD(+) + H2O = L-lysine + 2-oxoglutarate + NADH + H(+) [RHEA:12440]
